Organism: Adhaeribacter aerolatus. Proteins placed by automatic annotation (unreviewed entries).

Sub-pathway: CDP-diacylglycerol from sn-glycerol 3-phosphate
Step 3 of 3: phosphatidate cytidylyltransferase (EC 2.7.7.41). Genes: AAE02nite_09930 (A0A512AUD5)
  a 1,2-diacyl-sn-glycero-3-phosphate + CTP + H(+) = a CDP-1,2-diacyl-sn-glycerol + diphosphate [RHEA:16229]

Pathway: CDP-diacylglycerol biosynthesis (phospholipid metabolism) in Adhaeribacter aerolatus.
